L-methionine biosynthesis via de novo pathway in Paenibacillus lutimineralis

Class: Amino-acid biosynthesis. Proteins placed by automatic annotation (unreviewed entries).

Sub-pathway: L-homoserine from L-aspartate
Step 1 of 3: aspartate kinase (EC 2.7.2.4). Genes: dapG (EI981_17520, A0A3Q9IA26), EI981_09810 (A0A3S9UWM8)
  L-aspartate + ATP = 4-phospho-L-aspartate + ADP [RHEA:23776]
Step 3 of 3: homoserine dehydrogenase (EC 1.1.1.3). Genes: EI981_23020 (A0A3Q9IBD0)
  L-homoserine + NADP(+) = L-aspartate 4-semialdehyde + NADPH + H(+) [RHEA:15761]

Sub-pathway: L-methionine from L-homocysteine (MetE route)
Step 1 of 1: 5-methyltetrahydropteroyltriglutamate--homocysteine S-methyltransferase (EC 2.1.1.14). Genes: metE (EI981_16995, A0A3Q9IA43)
  5-methyltetrahydropteroyltri-L-glutamate + L-homocysteine = tetrahydropteroyltri-L-glutamate + L-methionine [RHEA:21196]

Sub-pathway: L-methionine from L-homocysteine (MetH route)
Step 1 of 1: methionine synthase (EC 2.1.1.13). Genes: metH (EI981_11275, A0A3S9UXD0)
  (6S)-5-methyl-5,6,7,8-tetrahydrofolate + L-homocysteine = (6S)-5,6,7,8-tetrahydrofolate + L-methionine [RHEA:11172]

Sub-pathway: O-acetyl-L-homoserine from L-homoserine
Step 1 of 1: homoserine O-acetyltransferase (EC 2.3.1.31). Genes: metA (EI981_20950, A0A3Q9IAN2)
  L-homoserine + acetyl-CoA = O-acetyl-L-homoserine + CoA [RHEA:13701]
